Acarbose and validamycin biosynthesis - Chitinophaga filiformis
KEGG pathway cfil00525
Organism: Chitinophaga filiformis (Prokaryotes > Bacteria > Bacteroidota > Chitinophaga)
Derived from the reference map by orthology, which does not show that the pathway is active here.
Class: Metabolism > Biosynthesis of other secondary metabolites

Reactions:
D-Glucose 1-phosphate => dTDP-glucose. dTTP + D-Glucose 1-phosphate <=> Diphosphate + dTDP-glucose (R02328, EC 2.7.7.24). Catalysed by glucose-1-phosphate thymidylyltransferase: MYF79_32350, rfbA (MYF79_01000).
dTDP-glucose => dTDP-4-oxo-6-deoxy-D-glucose. dTDP-glucose <=> dTDP-4-oxo-6-deoxy-D-glucose + H2O (R06513, EC 4.2.1.46). Catalysed by dTDP-glucose 4,6-dehydratase: rfbB (MYF79_07595), MYF79_07600.

Compounds on the reference map, across all species:
D-Glucose 1-phosphate; dTDP-glucose; dTDP-4-amino-4,6-dideoxy-D-glucose; Acarbose; dTDP-4-oxo-6-deoxy-D-glucose; Validamycin A; 2-epi-5-epi-Valiolone; 2-epi-5-epi-Valiolone 7-phosphate; 5-epi-Valiolone 7-phosphate; 5-epi-Valiolone; 2-Keto-5-epi-valiolone; Valienone; Valienone 7-phosphate; Salbostatin; Cetoniacytone A; Validoxylamine A; alpha-D-Sedoheptulopyranose 7-phosphate; Acarbose 7IV-phosphate; 5-epi-Valiolol 7-phosphate; 1-epi-Valienol 7-phosphate; 1,7-Diphospho-1-epi-valienol; NDP-1-epi-valienol 7-phosphate; dTDP-acarviose-7-phosphate; 1-epi-Valienol 1-phosphate; NDP-1-epi-valienol; Salbostatin 6'-phosphate; Validamine 7-phosphate; Validone 7-phosphate; Validoxylamine A 7'-phosphate; 2-Amino-5-epi-valiolone; 2-Aminovalienone; Cetoniacytone B; Validamycin B; Valienol 1-phosphate; GDP-valienol; Valienol 7-phosphate

Related pathways:
Pentose phosphate pathway; Amino sugar and nucleotide sugar metabolism
